EMBL GEMs Flavobacterium caeni CGMCC 1 7031: Fatty acid activation
Organism: Flavobacterium caeni CGMCC 1 7031
3 reactions and 1 gene.
The model file names no subsystems; reactions are grouped by the subsystem or pathway that their identifiers have in BiGG, VMH, KEGG or MetaCyc, so a group may be only a fragment of its pathway.

reaction | equation | compartment | EC | gene rule | PMID
FACOAL160: Fatty acid  CoA ligase  hexadecanoate | ATP + CoA + Hexadecanoate (n-C16:0) -> AMP + Palmitoyl-CoA (n-C16:0CoA) + Diphosphate | cytosol | 6.2.1.3 | WP_091140776.1 | -
FACOAL161: Fatty acid  CoA ligase  hexadecenoate | ATP + CoA + Hexadecenoate (n-C16:1) -> AMP + Hexadecenoyl-CoA (n-C16:1CoA) + Diphosphate | cytosol | - | - | -
FACOAL181: Fatty acid  CoA ligase  octadecenoate | ATP + CoA + Octadecenoate (n-C18:1) -> AMP + Octadecenoyl-CoA (n-C18:1CoA) + Diphosphate | cytosol | - | - | -